EMBL GEMs Lactobacillus similis DSM 23365 JCM 2765: genome-scale metabolic model of Lactobacillus similis DSM 23365 JCM 2765
Built automatically with CarveMe from the RefSeq genome (Machado et al. 2018, PMID 30192979).

The model has 1085 reactions, 838 metabolites and 414 genes. Metabolites by compartment: cytosol 623, extracellular space 128, periplasm 87.
The model file names no subsystems; reactions are grouped by the subsystem or pathway that their identifiers have in BiGG, VMH, KEGG or MetaCyc, so a group may be only a fragment of its pathway.

Subsystems (reactions, genes):
- Exchange and demand reactions: 130, 0
- Cell Envelope Biosynthesis: 91, 22
- Cofactor and Prosthetic Group Biosynthesis: 86, 49
- Transport: 74, 57
- Glycerophospholipid metabolism: 73, 7
- Transport, Inner Membrane: 72, 29
- Nucleotide Salvage Pathway: 58, 33
- Alternate Carbon Metabolism: 52, 40
- Transport, extracellular: 42, 21
- Transport, Outer Membrane Porin: 29, 0
- Membrane Lipid Metabolism: 26, 5
- Tyrosine, Tryptophan, and Phenylalanine Metabolism: 21, 23
- Purine and Pyrimidine Biosynthesis: 20, 15
- Methionine Metabolism: 20, 8
- Arginine and proline metabolism: 15, 9
- Glycolysis / Gluconeogenesis: 15, 18
- Reactions with no subsystem: 15, 8
- Valine, leucine, and isoleucine metabolism: 14, 4
- Amino acids and related molecules: 13, 10
- Inorganic Ion Transport and Metabolism: 11, 5
- Cysteine Metabolism: 10, 8
- Histidine metabolism: 10, 9
- Pyruvate metabolism: 9, 10
- Folate Metabolism: 9, 5
- Threonine and Lysine Metabolism: 8, 8
- Pentose phosphate pathway: 8, 7
- Nucleotides and nucleic acids: 7, 3
- Alanine and Aspartate Metabolism: 7, 10
- Carbohydrates and related molecules: 7, 6
- 4 hydroxyphenylacetate catabolism: 6, 4
- Butanoate metabolism: 6, 3
- Oxidative Phosphorylation: 6, 6
- Sterol Biosynthesis: 6, 2
- Glycine and Serine Metabolism: 6, 7
- Transport, Outer Membrane: 5, 0
- Aromatic Compounds Degradation, Toluene Pathway: 4, 2
- Lipids: 4, 0
- Amino Acid Metabolism: 4, 2
- Citric Acid Cycle: 4, 2
- Methylglyoxal Metabolism: 3, 6
- Nitrogen metabolism: 3, 2
- Membrane bioenergetics: 3, 2
- Purine metabolism: 3, 1
- Folate biosynthesis: 3, 1
- Fatty Acid Metabolism: 3, 0
- Pyrimidine metabolism: 3, 2
- Glycolysis: 2, 2
- PHAs Metabolism: 2, 0
- Tyrosine metabolism: 2, 1
- Nucleotide Metabolism: 2, 2
- Murein Recycling: 2, 1
- Glycerolipid metabolism: 2, 3
- Starch and sucrose metabolism: 2, 2
- Aromatic Compound degradation: 2, 1
- Lipid & Cell Wall Metabolism: 2, 1
- Riboflavin metabolism: 2, 1
- Galactose metabolism: 2, 2
- Glyoxylate Metabolism: 2, 1
- NAD Metabolism: 2, 1
- Biomass and maintenance functions: 2, 4
- Anaplerotic Reactions: 2, 1
- Ubiquinone and other terpenoid-quinone biosynthesis: 1, 0
- Aminosugars metabolism: 1, 0
- Carbohydrate Metabolism: 1, 1
- Vitamins & Cofactor Biosynthesis: 1, 1
- Pyruvate Met: 1, 1
- Nucleotides: 1, 1
- Purine metabolism (De novo): 1, 2
- 1 2 Propanediol Catabolism: 1, 1
- Redox Metabolism: 1, 1
- Phenylalanine, tyrosine and tryptophan biosynthesis: 1, 2
- ARG transport: 1, 1
- Cellulose Metabolism: 1, 0
- Secondary transporters: 1, 0
- Aromatic Compounds Degradation, B Ketoadipate pathway: 1, 1
- Phosphate and sulfur: 1, 0
- Energy Metabolism: 1, 0
- Glutamate metabolism: 1, 1
- Glyoxylate and dicarboxylate metabolism: 1, 1
- Calvin cycle/Pentose phosphate pathway: 1, 0
- Citrate cycle (TCA cycle): 1, 0
- Terpenoid backbone biosynthesis: 1, 0
- Inositol phosphate metabolism: 1, 0
- Vitamins and Cofactor Biosynthesis: 1, 1
- Alanine, aspartate and glutamate metabolism: 1, 0
- Cofactor and Prosthetic Group Metabolism: 1, 2
- ATP-driven transport: 1, 0
- Glycine, serine, alanine, and threonine metabolism: 1, 1
- Thiamine metabolism: 1, 1
- Tryptophan metabolism: 1, 3
- Sulfur metabolism: 1, 0
- Aminosugar metabolism: 1, 1

Biomass reaction Biomass reaction: 0.000215957 10-Formyltetrahydrofolate + 0.497466 L-Alanine + 0.000215957 S-Adenosyl-L-methionine + 0.286451 L-Arginine + 0.233442 L-Asparagine + 0.233442 L-Aspartate + 52.4155 ATP + 0.00504062 Calcium + 0.00504062 Chloride + 0.000557809 Coenzyme A + 9.68419e-05 Co2+ + 0.129292 CTP + 0.000686609 Cu2+ + 0.0886878 L-Cysteine + 0.0253397 DATP + 0.0261638 DCTP + 0.0261638 DGTP + 0.0253397 DTTP + 0.000215957 Flavin adenine dinucleotide oxidized + 0.00650293 Fe2+ + 0.00756142 Fe3+ + 0.254849 L-Glutamine + 0.254849 L-Glutamate + 0.59329 Glycine + 0.208303 GTP + 47.0666 H2O + 0.0917461 L-Histidine + 0.281354 L-Isoleucine + 0.189029 Potassium + 0.436303 L-Leucine + 0.332324 L-Lysine + 0.148832 L-Methionine + 0.00840103 Magnesium + 0.000215957 5,10-Methylenetetrahydrofolate + 0.000669178 Mn2+ + 9.68419e-05 Menaquinol 8 + 0.00177318 Nicotinamide adenine dinucleotide + 0.000432883 Nicotinamide adenine dinucleotide phosphate + 0.179414 L-Phenylalanine + 0.214074 L-Proline + 0.000215957 Pyridoxal 5'-phosphate + 0.000215957 Riboflavin + 0.208977 L-Serine + 0.004201 Sulfate + 0.000215957 5,6,7,8-Tetrahydrofolate + 0.000215957 Thiamine diphosphate + 0.245675 L-Threonine + 0.0550478 L-Tryptophan + 0.133541 L-Tyrosine + 0.0968419 Undecaprenyl-diphospho-N-acetylmuramoyl-(N-acetylglucosamine)-L-ala-D-glu-meso-2,6-diaminopimeloyl-D-ala-D-ala + 0.139553 UTP + 0.409798 L-Valine + 0.000330231 Zinc => 52.2462 ADP + 52.2462 H+ + 52.242 Phosphate + 0.749462 Diphosphate